Organism: Agaricicola taiwanensis. Proteins placed by automatic annotation (unreviewed entries).

Sub-pathway: N(2)-acetyl-L-ornithine from L-glutamate
Step 1 of 4: amino-acid N-acetyltransferase (EC 2.3.1.1); glutamate N-acetyltransferase (EC 2.3.1.35). Genes: argJ (GCM10007276_32230, A0A8J3E123)
  L-glutamate + acetyl-CoA = N-acetyl-L-glutamate + CoA + H(+) [RHEA:24292]
  N(2)-acetyl-L-ornithine + L-glutamate = N-acetyl-L-glutamate + L-ornithine [RHEA:15349]
Step 2 of 4: acetylglutamate kinase (EC 2.7.2.8). Genes: argB (GCM10007276_08460, A0A8J2VNB5)
  N-acetyl-L-glutamate + ATP = N-acetyl-L-glutamyl 5-phosphate + ADP [RHEA:14629]
Step 3 of 4: N-acetyl-gamma-glutamyl-phosphate reductase (EC 1.2.1.38). Genes: argC (GCM10007276_22780, A0A8J2YID4)
  N-acetyl-L-glutamate 5-semialdehyde + phosphate + NADP(+) = N-acetyl-L-glutamyl 5-phosphate + NADPH + H(+) [RHEA:21588]
Step 4 of 4: acetylornithine transaminase (EC 2.6.1.11). Genes: argD (GCM10007276_04460, A0A8J2VMH5)
  N(2)-acetyl-L-ornithine + 2-oxoglutarate = N-acetyl-L-glutamate 5-semialdehyde + L-glutamate [RHEA:18049]

Sub-pathway: carbamoyl phosphate from bicarbonate
Step 1 of 1: carbamoyl-phosphate synthase (glutamine-hydrolyzing) (EC 6.3.5.5). Genes: carA (GCM10007276_19450, A0A8J2VPJ6)
  hydrogencarbonate + L-glutamine + 2 ATP + H2O = carbamoyl phosphate + L-glutamate + 2 ADP + phosphate + 2 H(+) [RHEA:18633]
  L-glutamine + H2O = L-glutamate + NH4(+) [RHEA:15889]
Step 1 of 1: carbamoyl-phosphate synthase (glutamine-hydrolyzing) (EC 6.3.5.5); carbamoyl-phosphate synthase (ammonia) (EC 6.3.4.16). Genes: carB (GCM10007276_19350, A0A8J2W432)
  hydrogencarbonate + L-glutamine + 2 ATP + H2O = carbamoyl phosphate + L-glutamate + 2 ADP + phosphate + 2 H(+) [RHEA:18633]
  hydrogencarbonate + NH4(+) + 2 ATP = carbamoyl phosphate + 2 ADP + phosphate + 2 H(+) [RHEA:18029]

Sub-pathway: L-arginine from L-ornithine and carbamoyl phosphate
Step 2 of 3: argininosuccinate synthase (EC 6.3.4.5). Genes: argG (GCM10007276_03190, A0A8J2VMX9)
  L-citrulline + L-aspartate + ATP = 2-(N(omega)-L-arginino)succinate + AMP + diphosphate + H(+) [RHEA:10932]
Step 3 of 3: argininosuccinate lyase (EC 4.3.2.1). Genes: argH (GCM10007276_02920, A0A8J2YEQ9), argH (GCM10007276_30260, A0A8J3DX86)
  2-(N(omega)-L-arginino)succinate = fumarate + L-arginine [RHEA:24020]

Pathway: L-arginine biosynthesis (amino-acid biosynthesis) in Agaricicola taiwanensis.
